One subsystem of Pfuscoglaucum (Penicillium-GEMs), a genome-scale metabolic model of Penicillium fuscoglaucum: 9 reactions and 13 genes.
The model file names no subsystems; reactions are grouped by the subsystem or pathway that their identifiers have in BiGG, VMH, KEGG or MetaCyc, so a group may be only a fragment of its pathway.

reaction | equation | compartment | EC | gene rule | PMID
no name ENZRXN-15068 | H+ + NADPH + (1'S,5'S)-averufin + oxygen → H2O + hydroxyversicolorone + NADP+ | CCO-CYTOSOL | - | PfusFM041S038-1g06754 or PfusFM041S041-1g07150 | -
1'-hydroxyversicolorone reductase | hydroxyversicolorone + NADPH → versicolorone + NADP+ | CCO-CYTOSOL | - | PfusFM041S026-2g05237 | -
no name ENZRXN-15070 | oxygen + NADPH + H+ + versicolorone → NADP+ + versiconol acetate + H2O | CCO-CYTOSOL | - | PfusFM041S002-1g00761 or PfusFM041S008-1g02109 or PfusFM041S012-1g02943 or PfusFM041S026-2g05236 or PfusFM041S028-3g05452 or PfusFM041S099-1g11264 or PfusFM041S099-1g11267 | -
no name ENZRXN-15072 | H2O + versiconol acetate → versiconol + acetate | CCO-CYTOSOL | - | PfusFM041S057-1g08612 | -
no name ENZRXN-15069 | oxygen + H+ + hydroxyversicolorone + NADPH → H2O + NADP+ + versiconal hemiacetal acetate | CCO-CYTOSOL | - | PfusFM041S002-1g00761 or PfusFM041S008-1g02109 or PfusFM041S012-1g02943 or PfusFM041S026-2g05236 or PfusFM041S028-3g05452 or PfusFM041S099-1g11264 or PfusFM041S099-1g11267 | -
no name ENZRXN-15073 | NADPH + versiconal hemiacetal acetate → versiconol acetate + NADP+ | CCO-CYTOSOL | - | PfusFM041S026-2g05237 | -
no name ENZRXN-15071 | versiconal hemiacetal acetate + H2O → H+ + versiconal + acetate | CCO-CYTOSOL | - | PfusFM041S057-1g08612 | -
no name ENZRXN-15078 | versiconal → H2O + versicolorin B | CCO-CYTOSOL | - | PfusFM041S005-3g01469 or PfusFM041S019-1g04126 | -
virsiconal reductase | versiconal + H+ + NADPH → NADP+ + versiconol | CCO-CYTOSOL | - | PfusFM041S026-2g05237 | -

Genes: PfusFM041S005-3g01469, PfusFM041S019-1g04126, PfusFM041S057-1g08612, PfusFM041S026-2g05237, PfusFM041S038-1g06754, PfusFM041S041-1g07150, PfusFM041S002-1g00761, PfusFM041S008-1g02109, PfusFM041S012-1g02943, PfusFM041S026-2g05236, PfusFM041S028-3g05452, PfusFM041S099-1g11264, PfusFM041S099-1g11267

Subsystem: versicolorin B biosynthesis